Glycerophospholipid metabolism in Thiohalomonas denitrificans

Class: Membrane lipid metabolism. Proteins placed by automatic annotation (unreviewed entries).

Member: glycerol-3-phosphate dehydrogenase [NAD(P)(+)] (EC 1.1.1.94); glycerol-3-phosphate dehydrogenase (NAD(+)) (EC 1.1.1.8). Genes: gpsA (SAMN03097708_02785, A0A1G5QU43)
  sn-glycerol 3-phosphate + NAD(+) = dihydroxyacetone phosphate + NADH + H(+) [RHEA:11092]
  sn-glycerol 3-phosphate + NADP(+) = dihydroxyacetone phosphate + NADPH + H(+) [RHEA:11096]
